Pathway: Terpenoid backbone biosynthesis - Corynebacterium provencense
KEGG pathway cpre00900
Organism: Corynebacterium provencense (Prokaryotes > Bacteria > Actinomycetota > Corynebacterium)
The steps and any description are KEGG's general ones. This genome's genes are matched to them by orthology.
Class: Metabolism > Metabolism of terpenoids and polyketides

Terpenoids, also known as isoprenoids, are a large class of natural products consisting of isoprene (C5) units. There are two biosynthetic pathways, the mevalonate pathway and the non-mevalonate pathway or the MEP/DOXP pathway, for the terpenoid building blocks: isopentenyl diphosphate (IPP) and dimethylallyl diphosphate (DMAPP). The action of prenyltransferases then generates higher-order building blocks: geranyl diphosphate (GPP), farsenyl diphosphate (FPP), and geranylgeranyl diphosphate (GGPP), which are the precursors of monoterpenoids (C10), sesquiterpenoids (C15), and diterpenoids (C20), respectively. Condensation of these building blocks gives rise to the precursors of sterols (C30) and carotenoids (C40). The MEP/DOXP pathway is absent in higher animals and fungi, but in green plants the MEP/DOXP and mevalonate pathways co-exist in separate cellular compartments. The MEP/DOXP pathway, operating in the plastids, is responsible for the formation of essential oil monoterpenes and linalyl acetate, some sesquiterpenes, diterpenes, and carotenoids and phytol. The mevalonate pathway, operating in the cytosol, gives rise to triterpenes, sterols, and most sesquiterpenes.

C5 isoprenoid biosynthesis, mevalonate pathway (module M00095, complete in this genome):
Step 1: Acetyl-CoA <=> Acetoacetyl-CoA. 2 Acetyl-CoA <=> CoA + Acetoacetyl-CoA (R00238, EC 2.3.1.9). Catalysed by acetyl-CoA C-acetyltransferase: Csp1_08480, fadI (Csp1_15460), fadA (Csp1_24540).
Step 2: Acetoacetyl-CoA + Acetyl-CoA => (S)-3-Hydroxy-3-methylglutaryl-CoA. (S)-3-Hydroxy-3-methylglutaryl-CoA + CoA <=> Acetyl-CoA + H2O + Acetoacetyl-CoA (R01978, EC 2.3.3.10). Catalysed by hydroxymethylglutaryl-CoA synthase: mvaS (Csp1_09280).
Step 3: (S)-3-Hydroxy-3-methylglutaryl-CoA => (R)-Mevalonate. (R)-Mevalonate + CoA + 2 NADP+ <=> (S)-3-Hydroxy-3-methylglutaryl-CoA + 2 NADPH + 2 H+ (R02082, EC 1.1.1.34). Catalysed by hydroxymethylglutaryl-CoA reductase (NADPH): Csp1_09290.
Step 4: (R)-Mevalonate => (R)-5-Phosphomevalonate. ATP + (R)-Mevalonate <=> ADP + (R)-5-Phosphomevalonate (R02245, EC 2.7.1.36). Catalysed by mevalonate kinase: galK (Csp1_19050).
Step 5: (R)-5-Phosphomevalonate => (R)-5-Diphosphomevalonate. ATP + (R)-5-Phosphomevalonate <=> ADP + (R)-5-Diphosphomevalonate (R03245, EC 2.7.4.2). Catalysed by phosphomevalonate kinase: Csp1_19030.
Step 6: (R)-5-Diphosphomevalonate => Isopentenyl diphosphate. ATP + (R)-5-Diphosphomevalonate <=> ADP + Orthophosphate + Isopentenyl diphosphate + CO2 (R01121, EC 4.1.1.33). Catalysed by diphosphomevalonate decarboxylase: thrB_2 (Csp1_19040).
Step 7: Isopentenyl diphosphate <=> Dimethylallyl diphosphate (R01123, EC 5.3.3.2). Catalysed by isopentenyl-diphosphate Delta-isomerase: fni (Csp1_19020).

C10-C20 isoprenoid biosynthesis, bacteria (module M00364, complete in this genome):
Step 1: Dimethylallyl diphosphate + Isopentenyl diphosphate => Geranyl diphosphate. Dimethylallyl diphosphate + Isopentenyl diphosphate <=> Diphosphate + Geranyl diphosphate (R01658, EC 2.5.1.1). Catalysed by geranylgeranyl diphosphate synthase, type I: Csp1_16620.
Step 2: Geranyl diphosphate + Isopentenyl diphosphate => trans,trans-Farnesyl diphosphate. Geranyl diphosphate + Isopentenyl diphosphate <=> Diphosphate + trans,trans-Farnesyl diphosphate (R02003, EC 2.5.1.10). Catalysed by geranylgeranyl diphosphate synthase, type I: Csp1_16620.
Step 3: trans,trans-Farnesyl diphosphate + Isopentenyl diphosphate => Geranylgeranyl diphosphate. trans,trans-Farnesyl diphosphate + Isopentenyl diphosphate <=> Diphosphate + Geranylgeranyl diphosphate (R02061, EC 2.5.1.29). Catalysed by geranylgeranyl diphosphate synthase, type I: Csp1_16620.

C5 isoprenoid biosynthesis, non-mevalonate pathway (module M00096, partly present):
Step 1: D-Glyceraldehyde 3-phosphate + Pyruvate <=> 1-Deoxy-D-xylulose 5-phosphate. Pyruvate + D-Glyceraldehyde 3-phosphate <=> 1-Deoxy-D-xylulose 5-phosphate + CO2 (R05636, EC 2.2.1.7). Catalysed by 1-deoxy-D-xylulose-5-phosphate synthase: dxs (Csp1_12790).
Step 2: 1-Deoxy-D-xylulose 5-phosphate => 2-C-Methyl-D-erythritol 4-phosphate. 2-C-Methyl-D-erythritol 4-phosphate + NADP+ <=> 1-Deoxy-D-xylulose 5-phosphate + NADPH + H+ (R05688, EC 1.1.1.267). Catalysed by 1-deoxy-D-xylulose-5-phosphate reductoisomerase: dxr (Csp1_11610).
Step 3: 2-C-Methyl-D-erythritol 4-phosphate => 4-(Cytidine 5'-diphospho)-2-C-methyl-D-erythritol. Reaction R05633. No gene is listed for this step.
Step 4: 4-(Cytidine 5'-diphospho)-2-C-methyl-D-erythritol => 2-Phospho-4-(cytidine 5'-diphospho)-2-C-methyl-D-erythritol. 4-(Cytidine 5'-diphospho)-2-C-methyl-D-erythritol + ATP <=> 2-Phospho-4-(cytidine 5'-diphospho)-2-C-methyl-D-erythritol + ADP (R05634, EC 2.7.1.148). Catalysed by 4-diphosphocytidyl-2-C-methyl-D-erythritol kinase: ispE (Csp1_08760).
Step 5: 2-Phospho-4-(cytidine 5'-diphospho)-2-C-methyl-D-erythritol => 2-C-Methyl-D-erythritol 2,4-cyclodiphosphate. Reaction R05637. No gene is listed for this step.
Step 6: 2-C-Methyl-D-erythritol 2,4-cyclodiphosphate => 1-Hydroxy-2-methyl-2-butenyl 4-diphosphate. Reaction R08689 or R10859. No gene is listed for this step.
Step 7: 1-Hydroxy-2-methyl-2-butenyl 4-diphosphate => Isopentenyl diphosphate. Reaction R05884. No gene is listed for this step.
Step 8: Isopentenyl diphosphate <=> Dimethylallyl diphosphate. Reaction R01123 (fni), as in step 7 of module M00095.

Further reactions:
* Geranyl diphosphate + Isopentenyl diphosphate => 2-cis,6-trans-Farnesyl diphosphate. Geranyl diphosphate + Isopentenyl diphosphate <=> 2-cis,6-trans-Farnesyl diphosphate + Diphosphate (R08528, EC 2.5.1.68). Catalysed by short-chain Z-isoprenyl diphosphate synthase: uppS (Csp1_09510).
* trans,trans-Farnesyl diphosphate => di-trans,poly-cis-Undecaprenyl diphosphate. trans,trans-Farnesyl diphosphate + 8 Isopentenyl diphosphate <=> di-trans,poly-cis-Undecaprenyl diphosphate + 8 Diphosphate (R06447, EC 2.5.1.31). Catalysed by undecaprenyl diphosphate synthase: Csp1_17520.

Compounds on the reference map, across all species:
Pyruvate; Acetyl-CoA; D-Glyceraldehyde 3-phosphate; Isopentenyl diphosphate; Dimethylallyl diphosphate; Acetoacetyl-CoA; Geranyl diphosphate; Geranylgeranyl diphosphate; (S)-3-Hydroxy-3-methylglutaryl-CoA; (R)-Mevalonate; trans,trans-Farnesyl diphosphate; (R)-5-Phosphomevalonate; (2E,6E)-Farnesol; (R)-5-Diphosphomevalonate; all-trans-Hexaprenyl diphosphate; cis-1,4-Polyisoprene; 2-trans,6-trans-Farnesal; all-trans-Nonaprenyl diphosphate; all-trans-Octaprenyl diphosphate; all-trans-Heptaprenyl diphosphate; all-trans-Pentaprenyl diphosphate; Protein C-terminal S-farnesyl-L-cysteine; di-trans,poly-cis-Undecaprenyl diphosphate; Protein C-terminal S-farnesyl-L-cysteine methyl ester; Phytyl diphosphate; ditrans,polycis-Polyprenyl diphosphate; Polyprenol; 2-C-Methyl-D-erythritol 4-phosphate; 4-(Cytidine 5'-diphospho)-2-C-methyl-D-erythritol; 2-Phospho-4-(cytidine 5'-diphospho)-2-C-methyl-D-erythritol; 1-Deoxy-D-xylulose 5-phosphate; 2-C-Methyl-D-erythritol 2,4-cyclodiphosphate; 1-Hydroxy-2-methyl-2-butenyl 4-diphosphate; Isoprene; 2-cis,6-trans-Farnesyl diphosphate; all-trans-Decaprenyl diphosphate; trans,octacis-Decaprenyl diphosphate; Farnesylcysteine; 2-cis,6-cis-Farnesyl diphosphate; tritrans,heptacis-Undecaprenyl diphosphate; trans,polycis-Polyprenyl diphosphate; S-Farnesyl protein; trans,trans-Farnesyl phosphate; Isopentenyl phosphate; (R)-Mevalonate 3-phosphate; (R)-Mevalonate 3,5-bisphosphate; trans-Anhydromevalonate 5-phosphate

Modules complete in this genome:
* C10-C20 isoprenoid biosynthesis, bacteria (M00364)
* C10-C20 isoprenoid biosynthesis, archaea (M00365)
* C5 isoprenoid biosynthesis, mevalonate pathway (M00095)

Related pathways:
* Glycolysis / Gluconeogenesis; Ubiquinone and other terpenoid-quinone biosynthesis; Cysteine and methionine metabolism; Carotenoid biosynthesis
